Organism: Rattus norvegicus

Receptors in cell-cell communication lists:
- Il13ra1: listed by ConnectomeDB2025; inferred from the human pair; PMID 23103943
- Il13ra2 (Interleukin-13 receptor subunit alpha-2): listed by ConnectomeDB2025; inferred from the human pair; PMID 9130652
- Il2rb (Interleukin-2 receptor subunit beta): listed by ConnectomeDB2025; inferred from the human pair; PMID 11035066
- Il2rg: listed by ConnectomeDB2025; inferred from the human pair; PMID 8266078
- Il4r (Interleukin-4 receptor subunit alpha): listed by ConnectomeDB2025; inferred from the human pair; PMID 11786020, 7918378

Ligand: Il4
Protein name: Interleukin-4